L-proline biosynthesis in Schaalia dentiphila ATCC 17982

Class: Amino-acid biosynthesis. Proteins placed by automatic annotation (unreviewed entries).

Sub-pathway: L-glutamate 5-semialdehyde from L-glutamate
Step 1 of 2: glutamate 5-kinase (EC 2.7.2.11). Genes: proB (ACTODO_01512, A7BCX5)
  L-glutamate + ATP = L-glutamyl 5-phosphate + ADP [RHEA:14877]
Step 2 of 2: glutamate-5-semialdehyde dehydrogenase (EC 1.2.1.41). Genes: proA (ACTODO_01511, A7BCX4)
  L-glutamate 5-semialdehyde + phosphate + NADP(+) = L-glutamyl 5-phosphate + NADPH + H(+) [RHEA:19541]

Sub-pathway: L-proline from L-glutamate 5-semialdehyde
Step 1 of 1: pyrroline-5-carboxylate reductase (EC 1.5.1.2). Genes: proC (ACTODO_01835, A7BDU0)
  L-proline + NAD(+) = (S)-1-pyrroline-5-carboxylate + NADH + 2 H(+) [RHEA:14105]
  L-proline + NADP(+) = (S)-1-pyrroline-5-carboxylate + NADPH + 2 H(+) [RHEA:14109]
